# DNA damage response > mismatch repair (MMR) > MSH2-x mismatch repair heterodimer components > component MSH2

Organism: Tarenaya hassleriana
Source: MapMan bin assignment (PLAZA 5.0)

Genes assigned to this bin (1):
- THA.LOC104820406

Identifier: 14.7.1.1
Parent bin: DNA damage response > mismatch repair (MMR) > MSH2-x mismatch repair heterodimer components
